# Gucy2c
Organism: Rattus norvegicus (translated from human by orthology)
Identifier: P23897
Protein name: Guanylyl cyclase C

Regulation collected from pathway and interaction resources:
1. Guca2a (Guanylin) activates Gucy2c [CellChatDB, CellTalkDB, EMBRACE, Fantom5, Guide2Pharma, HINT, HPMR, HPRD, ICELLNET, KEGG, Ramilowski2015, SIGNOR, Wang, connectomeDB2020, iTALK, scConnect; PMID 10601865, 10845107, 11889121, 22384056, 23269669]
2. Guca2b (Guanylate cyclase activator 2B) activates Gucy2c [CellChatDB, CellTalkDB, Fantom5, Guide2Pharma, HPMR, Ramilowski2015, SIGNOR, Wang, connectomeDB2020, iTALK, scConnect; PMID 10845107, 22384056]
3. Hnf4a acts on Gucy2c [SPIKE; PMID 10070050]
4. Nherf4 acts on Gucy2c [DOMINO, HPRD, IntAct, Lit-BM-17, PDZBase, SPIKE; PMID 11950846]
5. Prkca acts on Gucy2c [Kinexus; PMID 8797807]
6. Src (Proto-oncogene tyrosine-protein kinase Src) activates Gucy2c [HPRD, Wang; PMID 12649275]
7. Cdx2 induces transcription of Gucy2c [DoRothEA-A, ExTRI, GEREDB, HOCOMOCO, JASPAR, NTNU.Curated, PAZAR, TFe, TRRUST, DoRothEA confidence A; PMID 10889158, 11684084, 16361536, 16618413]
8. A0A0G2JSI8 regulates transcription of Gucy2c [HTRIdb; PMID 20610535]
9. Foxp3 regulates transcription of Gucy2c [HTRIdb; PMID 20554955]
10. Hnf4a induces transcription of Gucy2c [DoRothEA-A, ExTRI, IntAct, PAZAR, DoRothEA confidence A; PMID 10070050]